Carbon fixation in photosynthetic organisms in unclassified Clostridiales 5 (metagenomic species pangenome msp_0541)
Subsystem of Gut microbiome atlas model msp_0541, a genome-scale metabolic model of unclassified Clostridiales 5 (metagenomic species pangenome msp_0541). It holds 3 reactions.
The model file names no subsystems; reactions are grouped by the subsystem or pathway that their identifiers have in BiGG, VMH, KEGG or MetaCyc, so a group may be only a fragment of its pathway.

reaction | equation | compartment | EC | gene rule | PMID
D-Fructose-6-phosphate D-erythrose-4-phosphate-lyase | Phosphate + H+ + D-fructose-6-phosphate → H2O + Acetylphosphate + D-Erythrose4-phosphate | cytosol | 4.1.2.9, 4.1.2.22 | - | -
D-Fructose 6-phosphate:D-glyceraldehyde-3-phosphate glycolaldehyde | D-fructose-6-phosphate + Glyceraldehyde3-phosphate ⇌ D-Xylulose5-phosphate + D-Erythrose4-phosphate | cytosol | 2.2.1.1 | - | -
Sedoheptulose 1,7-bisphosphate D-glyceraldehyde-3-phosphate-lyase | Sedoheptulose 1,7-bisphosphate ⇌ Glycerone-phosphate + D-Erythrose4-phosphate | cytosol | 4.1.2.13 | - | -